L-arginine degradation via AST pathway in Vibrio brasiliensis LMG 20546

Class: Amino-acid degradation. Proteins placed by automatic annotation (unreviewed entries).

Sub-pathway: L-glutamate and succinate from L-arginine
Step 4 of 5: succinylglutamate-semialdehyde dehydrogenase (EC 1.2.1.71). Genes: astD (VIBR0546_14902, E8LRC0)
  N-succinyl-L-glutamate 5-semialdehyde + NAD(+) + H2O = N-succinyl-L-glutamate + NADH + 2 H(+) [RHEA:10812]
Step 5 of 5: succinylglutamate desuccinylase (EC 3.5.1.96). Genes: astE (VIBR0546_12957, E8LP86)
  N-succinyl-L-glutamate + H2O = L-glutamate + succinate [RHEA:15169]
